Lipoprotein biosynthesis (N-acyl transfer) in Geobacter argillaceus

Class: Protein modification. Proteins placed by automatic annotation (unreviewed entries).

Member: apolipoprotein N-acyltransferase (EC 2.3.1.269). Genes: lnt (JN12_01954, A0A562VMP9)
  N-terminal S-1,2-diacyl-sn-glyceryl-L-cysteinyl-[lipoprotein] + a glycerophospholipid = N-acyl-S-1,2-diacyl-sn-glyceryl-L-cysteinyl-[lipoprotein] + a 2-acyl-sn-glycero-3-phospholipid + H(+) [RHEA:48228]
